Alanine and aspartate metabolism in Enterococcus caccae ATCC BAA 1240
Subsystem of AGORA2 Enterococcus caccae ATCC BAA 1240, a genome-scale metabolic model of Enterococcus caccae ATCC BAA 1240, version 2.01. It holds 10 reactions and 13 genes.

reaction | equation | compartment | EC | gene rule | PMID
AGTi: Alanine glyoxylate aminotransferase (irreversible) | L-alanine + glyoxylate => Glycine + Pyruvate | cytosol | 2.6.1.44 | g.30368.CDS.345 and g.30368.CDS.345 | -
ALAD_L: L-alanine dehydrogenase | L-alanine + H2O + NAD+ => H+ + NADH + Ammonium + Pyruvate | cytosol | 1.4.1.1 | 1158612.4.2281.peg | -
ALAR: Alanine Racemase | L-alanine <=> D-alanine | cytosol | 5.1.1.1 | 1158612.4.347.peg or 1158612.4.1206.peg | -
ALAALA: D-alanine--D-alanine ligase (EC 6.3.2.4) | 2 D-alanine + ATP => ADP + D-Alanyl-D-alanine + H+ + phosphate | cytosol | 6.3.2.4 | - | -
NACASPAH: N-Acetyl-L-Aspartate Amidohydrolase | N-acetyl-L-aspartate(2-) + H2O => Acetate + L-aspartate | cytosol | 3.5.1.15 | g.30368.CDS.915 | -
ARGSS: Argininosuccinate Synthase | L-aspartate + ATP + L-citrulline => AMP + N(omega)-(L-Arginino)succinate + H+ + Diphosphate | cytosol | 6.3.4.5 | 1158612.4.2618_23.peg | -
ARGSL: Argininosuccinate Lyase | N(omega)-(L-Arginino)succinate <=> L-arginine + Fumarate | cytosol | 4.3.2.1 | 1158612.4.2617_26.peg or 1158612.4.670_25.peg | -
ASPT: L-aspartase | L-aspartate => Fumarate + Ammonium | cytosol | 4.3.1.1 | 1158612.3.peg.714 | -
ASPTA: Aspartate Transaminase | 2-Oxoglutarate + L-aspartate <=> L-glutamate + Oxaloacetate | cytosol | 2.6.1.1 | 1158612.4.1256.peg or 1158612.4.1967.peg or 1158612.4.2082.peg | -
r0127: L-Asparagine Amidohydrolase / Cyanoamino Acid Metabolism / Nitrogen Metabolism Ec:3.5.1.1 Ec:3.5.1.38 | L-asparagine + H2O => L-aspartate + Ammonium | cytosol | 3.5.1.38 | 1158612.4.1977_15.peg | -

Genes: g.30368.CDS.345, 1158612.4.2281.peg, 1158612.4.347.peg, 1158612.4.1206.peg, 1158612.4.2617_26.peg, 1158612.4.670_25.peg, 1158612.4.2618_23.peg, 1158612.3.peg.714, 1158612.4.1256.peg, 1158612.4.1967.peg, 1158612.4.2082.peg, g.30368.CDS.915, 1158612.4.1977_15.peg